7,8-dihydroneopterin triphosphate biosynthesis in Luteimonas chenhongjianii

Class: Cofactor biosynthesis. Proteins placed by automatic annotation (unreviewed entries).

Sub-pathway: 7,8-dihydroneopterin triphosphate from GTP
Step 1 of 1: GTP cyclohydrolase I (EC 3.5.4.16). Genes: folE2 (CNR27_09385, A0A290XF18), folE (CNR27_02990, A0A290XHQ5)
  GTP + H2O = 7,8-dihydroneopterin 3'-triphosphate + formate + H(+) [RHEA:17473]
